One subsystem of AGORA2 Megamonas hypermegale ART12 1, a genome-scale metabolic model of Megamonas hypermegale ART12 1, version 2.01: 13 reactions and 18 genes.
Reactions are grouped by the subsystem they have in other AGORA2 strains.

- N-acetyl-L-glutamate(2-) + ATP => N-acetyl-L-gamma-glutamyl phosphate(3-) + ADP in the cytoplasm. acetylglutamate kinase (EC 2.7.2.8), encoded by 657316.3.1960_19_1.peg. MetaNetX MNXR382.
- N(2)-acetyl-L-ornithine + Carbamoyl phosphate => N-Acetyl-L-citrulline + phosphate in the cytoplasm. N-acetylornithine carbamoyltransferase (EC 2.1.3.9), encoded by 657316.3.peg.1964. MetaNetX MNXR8742.
- N(2)-acetyl-L-ornithine + 2-Oxoglutarate <=> 2-acetamido-5-oxopentanoate + L-glutamate in the cytoplasm. acetylornithine transaminase (EC 2.6.1.11), encoded by 657316.3.1959_7.peg. MetaNetX MNXR30610.
- ATP + L-glutamate => ADP + L-Glutamate 5-phosphate in the cytoplasm. glutamate 5-kinase (EC 2.7.2.11), encoded by 657316.3.2205.peg. MetaNetX MNXR32778.
- L-Glutamate 5-phosphate + H+ + NADPH <=> L-Glutamate 5-semialdehyde + NADP+ + phosphate in the cytoplasm. Glutamate-5-semialdehyde dehydrogenase, reversible (EC 1.2.1.41), encoded by 657316.3.2207.peg. MetaNetX MNXR2454.
- S-Adenosyl-L-methionine + H+ <=> S-Adenosylmethioninamine + CO2 in the cytoplasm. Adenosylmethionine Decarboxylase (EC 4.1.1.50), encoded by 657316.3.peg.1427. MetaNetX MNXR484.
- L-arginine + H+ => agmatinium(2+) + CO2 in the cytoplasm. arginine decarboxylase (EC 4.1.1.19), encoded by 657316.3.peg.1426 or 657316.3.peg.1771. MetaNetX MNXR778.
- agmatinium(2+) + H2O => Putrescine + Urea in the cytoplasm. agmatinase (EC 3.5.3.11), encoded by 657316.3.peg.1424. MetaNetX MNXR558.
- 2-Oxoglutarate + erythro-4-hydroxy-L-glutamate(1-) => 4-hydroxy-2-oxoglutarate(2-) + L-glutamate in the cytoplasm. L-Erythro-4-Hydroxyglutamate:2-Oxoglutarate Aminotransferase (EC 2.6.1.1), encoded by 657316.3.peg.131 or (657316.3.peg.2150 and 657316.3.peg.2151) or 657316.3.peg.2757 or 657316.3.peg.487 or 657316.3.peg.6. MetaNetX MNXR33771.
- 4-hydroxy-2-oxoglutarate(2-) <=> glyoxylate + Pyruvate in the cytoplasm. 2-dehydro-3-deoxy-phosphogluconate aldolase (EC 4.1.2.14), encoded by 657316.3.peg.1969. MetaNetX MNXR1487.
- 5-Methylthioadenosine + H2O => 5-Methylthio-D-ribose + Adenine in the cytoplasm. methylthioadenosine nucleosidase (EC 3.2.2.16), encoded by 657316.3.peg.1552. MetaNetX MNXR3638.
- NADP+ + L-proline <=> 1-Pyrroline-5-carboxylate + 2 H+ + NADPH in the cytoplasm. L-ProlineNADP+ 5-oxidoreductase (EC 1.5.1.2), encoded by 657316.3.peg.804. MetaNetX MNXR7299.
- NAD+ + L-proline => 1-Pyrroline-5-carboxylate + 2 H+ + NADH in the cytoplasm. L-ProlineNAD+ 5-Oxidoreductase (EC 1.5.1.2, 1.5.99.8), encoded by 657316.3.peg.804. Rhea 14108; KEGG R01248; MetaNetX MNXR102303.

Genes: 657316.3.1960_19_1.peg, 657316.3.peg.1964, 657316.3.1959_7.peg, 657316.3.peg.1427, 657316.3.peg.1424, 657316.3.peg.1426, 657316.3.peg.1771, 657316.3.peg.1969, 657316.3.peg.131, 657316.3.peg.2150, 657316.3.peg.2151, 657316.3.peg.2757, 657316.3.peg.487, 657316.3.peg.6, 657316.3.2207.peg, 657316.3.2205.peg, 657316.3.peg.1552, 657316.3.peg.804

Subsystem: Arginine and proline metabolism